L-methionine biosynthesis via salvage pathway in Lomentospora prolificans

Class: Amino-acid biosynthesis. Proteins placed by automatic annotation (unreviewed entries).

Sub-pathway: S-methyl-5-thio-alpha-D-ribose 1-phosphate from S-methyl-5'-thioadenosine (phosphorylase route)
Step 1 of 1: S-methyl-5'-thioadenosine phosphorylase (EC 2.4.2.28). Genes: jhhlp_003173 (A0A2N3NG42)
  S-methyl-5'-thioadenosine + phosphate = 5-(methylsulfanyl)-alpha-D-ribose 1-phosphate + adenine [RHEA:11852]

Sub-pathway: L-methionine from S-methyl-5-thio-alpha-D-ribose 1-phosphate
Step 1 of 6: S-methyl-5-thioribose-1-phosphate isomerase (EC 5.3.1.23). Genes: MRI1 (jhhlp_007016, A0A2N3N1G4)
  5-(methylsulfanyl)-alpha-D-ribose 1-phosphate = 5-(methylsulfanyl)-D-ribulose 1-phosphate [RHEA:19989]
Step 2 of 6: methylthioribulose 1-phosphate dehydratase (EC 4.2.1.109). Genes: MDE1 (jhhlp_002297, A0A2N3NDP3)
  5-(methylsulfanyl)-D-ribulose 1-phosphate = 5-methylsulfanyl-2,3-dioxopentyl phosphate + H2O [RHEA:15549]
Step 5 of 6: acireductone dioxygenase (Fe(2+)-requiring) (EC 1.13.11.54); acireductone dioxygenase (Ni(2+)-requiring) (EC 1.13.11.53). Genes: ADI1 (jhhlp_001156, A0A2N3NHP0)
  1,2-dihydroxy-5-(methylsulfanyl)pent-1-en-3-one + O2 = 4-methylsulfanyl-2-oxobutanoate + formate + 2 H(+) [RHEA:24504]
  1,2-dihydroxy-5-(methylsulfanyl)pent-1-en-3-one + O2 = 3-(methylsulfanyl)propanoate + CO + formate + 2 H(+) [RHEA:14161]
